EMBL GEMs Thioflexothrix psekupsii D3: Aromatic Compounds Degradation, B Ketoadipate pathway
Organism: Thioflexothrix psekupsii D3
6 reactions and 1 gene.
The model file names no subsystems; reactions are grouped by the subsystem or pathway that their identifiers have in BiGG, VMH, KEGG or MetaCyc, so a group may be only a fragment of its pathway.

- 3-Dehydroshikimate => H2O + 3,4-Dihydroxybenzoate in the cytosol. Dehydroshikimate dehydratase (EC 4.2.1.118), no gene assigned.
- O2 + 3,4-Dihydroxybenzoate => 2 H+ + Cis,cis-Butadiene-1,2,4-tricarboxylate in the cytosol. Protocatechuate 3 4 dioxygenase (EC 1.13.11.3), no gene assigned.
- H+ + Cis,cis-Butadiene-1,2,4-tricarboxylate => 4-Carboxymuconolactone in the cytosol. MUCCY kt (EC 5.5.1.2), no gene assigned.
- H+ + 4-Carboxymuconolactone => CO2 + 5-Oxo-4,5-dihydrofuran-2-acetate in the cytosol. 4CMLCL kt (EC 4.1.1.44), no gene assigned.
- H2O + 5-Oxo-4,5-dihydrofuran-2-acetate => H+ + 3-Oxoadipate in the cytosol. 3-oxoadipate enol-lactone hydrolase (EC 3.1.1.24), encoded by WP_086488705.1.
- Succinyl-CoA + 3-Oxoadipate => 3-Oxoadipyl-CoA + Succinate in the cytosol. 3-oxoadipate CoA-transferase (EC 2.8.3.6), no gene assigned.